# Pyrimidine metabolism - Nodularia sphaerocarpa
KEGG pathway nsph00240
Organism: Nodularia sphaerocarpa (Prokaryotes > Bacteria > Cyanobacteriota > Nodularia)
Genes are placed on KEGG's reference pathway by orthology. The organism may not use every step.
Class: Metabolism > Nucleotide metabolism

Pyrimidine ribonucleotide biosynthesis, UMP => UDP/UTP,CDP/CTP (module M00052, complete in this genome):
1) UMP <=> UDP. ATP + UMP <=> ADP + UDP (R00158, EC 2.7.4.22). Catalysed by uridylate kinase: pyrH (BDGGKGIB_02892).
2) UDP <=> UTP. ATP + UDP <=> ADP + UTP (R00156, EC 2.7.4.6). Catalysed by nucleoside-diphosphate kinase: ndk (BDGGKGIB_00731).
3) UTP => CTP. ATP + UTP + Ammonia <=> ADP + Orthophosphate + CTP (R00571, EC 6.3.4.2). Catalysed by CTP synthase: pyrG (BDGGKGIB_02240). Alternatively: ATP + UTP + L-Glutamine + H2O <=> ADP + Orthophosphate + CTP + L-Glutamate (R00573, EC 6.3.4.2). Catalysed by CTP synthase: pyrG.
4) CTP <=> CDP. ATP + CDP <=> ADP + CTP (R00570, EC 2.7.4.6). Catalysed by nucleoside-diphosphate kinase: ndk.

De novo pyrimidine biosynthesis, glutamine (+ PRPP) => UMP (module M00051, partly present):
1) L-Glutamine => Carbamoyl phosphate. 2 ATP + L-Glutamine + HCO3- + H2O <=> 2 ADP + Orthophosphate + L-Glutamate + Carbamoyl phosphate (R00575, EC 6.3.5.5). Catalysed by carbamoyl-phosphate synthase large subunit: lysX (BDGGKGIB_00013), carB (BDGGKGIB_02101); carbamoyl-phosphate synthase small subunit: carA (BDGGKGIB_00280).
2) Carbamoyl phosphate => N-Carbamoyl-L-aspartate. Carbamoyl phosphate + L-Aspartate <=> Orthophosphate + N-Carbamoyl-L-aspartate (R01397, EC 2.1.3.2). Catalysed by aspartate carbamoyltransferase catalytic subunit: pyrB (BDGGKGIB_00798).
3) N-Carbamoyl-L-aspartate <=> (S)-Dihydroorotate. (S)-Dihydroorotate + H2O <=> N-Carbamoyl-L-aspartate (R01993, EC 3.5.2.3). Catalysed by dihydroorotase: pyrC_1 (BDGGKGIB_00943), pyrC_2 (BDGGKGIB_03936).
4) (S)-Dihydroorotate <=> Orotate. (S)-Dihydroorotate + Quinone <=> Orotate + Hydroquinone (R01868, EC 1.3.5.2). Catalysed by dihydroorotate dehydrogenase: pyrD (BDGGKGIB_04275).
5) Orotate + 5-Phospho-alpha-D-ribose 1-diphosphate <=> Orotidine 5'-phosphate. Orotidine 5'-phosphate + Diphosphate <=> Orotate + 5-Phospho-alpha-D-ribose 1-diphosphate (R01870, EC 2.4.2.10). Catalysed by orotate phosphoribosyltransferase: pyrE_1 (BDGGKGIB_01375); uridine monophosphate synthetase: pyrE_3 (BDGGKGIB_03934).
6) Orotidine 5'-phosphate => UMP. Orotidine 5'-phosphate <=> UMP + CO2 (R00965, EC 4.1.1.23). Catalysed by orotidine-5'-phosphate decarboxylase: pyrF (BDGGKGIB_04389); uridine monophosphate synthetase: pyrE_3.

Further reactions:
dUDP <=> dUTP. ATP + dUDP <=> ADP + dUTP (R02331, EC 2.7.4.6). Catalysed by nucleoside-diphosphate kinase: ndk.
dTMP => dTDP. ATP + dTMP <=> ADP + dTDP (R02094, EC 2.7.4.9). Catalysed by dTMP kinase: tmk (BDGGKGIB_04328).
dTDP <=> dTTP. ATP + dTDP <=> ADP + dTTP (R02093, EC 2.7.4.6). Catalysed by nucleoside-diphosphate kinase: ndk.
3-Oxopropanoate => 3-Hydroxypropanoate. 3-Hydroxypropanoate + NADP+ <=> 3-Oxopropanoate + NADPH + H+ (R09289, EC 1.1.1.-). Catalysed by 3-hydroxy acid dehydrogenase / malonic semialdehyde reductase: ydfG (BDGGKGIB_01234).
Uracil => UMP. UMP + Diphosphate <=> Uracil + 5-Phospho-alpha-D-ribose 1-diphosphate (R00966, EC 2.4.2.9). Catalysed by uracil phosphoribosyltransferase: upp (BDGGKGIB_01215); pyrimidine operon attenuation protein / uracil phosphoribosyltransferase: pyrR (BDGGKGIB_00970).
UMP => Uridine. UMP + H2O <=> Uridine + Orthophosphate (R00963, EC 3.1.3.5). Catalysed by 5'/3'-nucleotidase: surE_1 (BDGGKGIB_03978), surE_2 (BDGGKGIB_04124).
dUMP => dUDP. ATP + dUMP <=> ADP + dUDP (R02098, EC 2.7.4.9). Catalysed by dTMP kinase: tmk.
dUMP => Deoxyuridine. dUMP + H2O <=> Deoxyuridine + Orthophosphate (R02102, EC 3.1.3.5). Catalysed by 5'/3'-nucleotidase: surE_1, surE_2.
dTMP => Thymidine. dTMP + H2O <=> Thymidine + Orthophosphate (R01569, EC 3.1.3.5). Catalysed by 5'/3'-nucleotidase: surE_1, surE_2.
dTTP => dTMP. dTTP + H2O <=> dTMP + Diphosphate (R11323, EC 3.6.1.-). Catalysed by nucleoside triphosphate pyrophosphatase: BDGGKGIB_03698.
UTP => UMP. UTP + H2O <=> UMP + Diphosphate (R00662, EC 3.6.1.-). Catalysed by nucleoside triphosphate pyrophosphatase: BDGGKGIB_03698.
UTP => dUTP. dUTP + Thioredoxin disulfide + H2O <=> UTP + Thioredoxin (R02023, EC 1.17.4.2). Catalysed by ribonucleotide reductase, class II: rtpR (BDGGKGIB_00893).
CTP => CMP. CTP + H2O <=> CMP + Diphosphate (R00515, EC 3.6.1.-). Catalysed by nucleoside triphosphate pyrophosphatase: BDGGKGIB_03698.
Cytosine => Uracil. Cytosine + H2O <=> Uracil + Ammonia (R00974, EC 3.5.4.1). Catalysed by cytosine/creatinine deaminase: tadA_1 (BDGGKGIB_00604).
CMP => Cytidine. CMP + H2O <=> Cytidine + Orthophosphate (R00511, EC 3.1.3.5). Catalysed by 5'/3'-nucleotidase: surE_1, surE_2.
CMP <=> CDP. ATP + CMP <=> ADP + CDP (R00512, EC 2.7.4.25). Catalysed by pantoate ligase / CMP/dCMP kinase: panC (BDGGKGIB_02738).
dCDP <=> dCTP. ATP + dCDP <=> ADP + dCTP (R02326, EC 2.7.4.6). Catalysed by nucleoside-diphosphate kinase: ndk.
dCMP => Deoxycytidine. dCMP + H2O <=> Deoxycytidine + Orthophosphate (R01664, EC 3.1.3.5). Catalysed by 5'/3'-nucleotidase: surE_1, surE_2.
dCMP <=> dCDP. ATP + dCMP <=> ADP + dCDP (R01665, EC 2.7.4.25). Catalysed by pantoate ligase / CMP/dCMP kinase: panC.
2'-Deoxy-5-hydroxymethylcytidine-5'-diphosphate => 2'-Deoxy-5-hydroxymethylcytidine-5'-triphosphate. 2'-Deoxy-5-hydroxymethylcytidine-5'-diphosphate + ATP <=> 2'-Deoxy-5-hydroxymethylcytidine-5'-triphosphate + ADP (R00139, EC 2.7.4.6). Catalysed by nucleoside-diphosphate kinase: ndk.
dCTP => dUTP. dCTP + H2O <=> dUTP + Ammonia (R02325, EC 3.5.4.13). Catalysed by dCTP deaminase: dcd (BDGGKGIB_00211).
CTP => dCTP. dCTP + Thioredoxin disulfide + H2O <=> CTP + Thioredoxin (R02022, EC 1.17.4.2). Catalysed by ribonucleotide reductase, class II: rtpR.
5-Methylcytosine => Thymine. 5-Methylcytosine + H2O <=> Thymine + Ammonia (R01411, EC 3.5.4.1). Catalysed by cytosine/creatinine deaminase: tadA_1.
3'-UMP => Uridine. 3'-UMP + H2O <=> Uridine + Orthophosphate (R01877, EC 3.1.3.6). Catalysed by 5'/3'-nucleotidase: surE_1, surE_2.
3'-CMP => Cytidine. 3'-CMP + H2O <=> Cytidine + Orthophosphate (R02370, EC 3.1.3.6). Catalysed by 5'/3'-nucleotidase: surE_1, surE_2.

Modules complete in this genome:
Pyrimidine ribonucleotide biosynthesis, UMP => UDP/UTP,CDP/CTP (M00052)
